A KEGG organism pathway
Organism: Quercus lobata (valley oak) (Eukaryotes > Plants > Eudicots > Beech family)
Genes are placed on KEGG's reference pathway by orthology. The organism may not use every step.

[Reaction sequence 1]
1) L-Glutamate => 4-Aminobutanoate. L-Glutamate <=> 4-Aminobutanoate + CO2 (R00261, EC 4.1.1.15). Catalysed by glutamate decarboxylase: 115963209, 115976019, 115979288, 115981637.
2) 4-Aminobutanoate <=> Succinate semialdehyde. 4-Aminobutanoate + Pyruvate <=> Succinate semialdehyde + L-Alanine (R10178, EC 2.6.1.96). Catalysed by 4-aminobutyrate---pyruvate transaminase: 115985540, POP2 (115986531).
3) Succinate semialdehyde => Succinate. Succinate semialdehyde + NAD+ + H2O <=> Succinate + NADH + H+ (R00713, EC 1.2.1.24). Catalysed by succinate-semialdehyde dehydrogenase, mitochondrial: ALDH5F1 (115986653).

[Reaction sequence 2 (genes listed for only part of it)]
1) Acetyl-CoA <=> Acetoacetyl-CoA. 2 Acetyl-CoA <=> CoA + Acetoacetyl-CoA (R00238, EC 2.3.1.9). Catalysed by acetyl-CoA C-acetyltransferase: 115987262, AACT1 (115992125).
2) Acetoacetyl-CoA + Acetyl-CoA => (S)-3-Hydroxy-3-methylglutaryl-CoA. (S)-3-Hydroxy-3-methylglutaryl-CoA + CoA <=> Acetyl-CoA + H2O + Acetoacetyl-CoA (R01978, EC 2.3.3.10). Catalysed by hydroxymethylglutaryl-CoA synthase: HMGS (115971599).
3) (S)-3-Hydroxy-3-methylglutaryl-CoA => Acetoacetate + Acetyl-CoA. (S)-3-Hydroxy-3-methylglutaryl-CoA <=> Acetyl-CoA + Acetoacetate (R01360, EC 4.1.3.4). Catalysed by hydroxymethylglutaryl-CoA lyase: 115953333, 115981211.
4) Acetoacetate <=> (R)-3-Hydroxybutanoate. Reaction R01361. No gene is listed for this step.
5) From the product of step 3: Acetoacetate => Acetone. Reaction R01366. No gene is listed for this step.

[Further reactions]
- Pyruvate => (S)-2-Acetolactate. (S)-2-Acetolactate + CO2 <=> 2 Pyruvate (R00226, EC 2.2.1.6). Catalysed by acetolactate synthase I/II/III large subunit: CSR1 (115962671), 115964095; acetolactate synthase I/III small subunit: 115963991, VAT1 (115992055).
- Butanoic acid => Butanoyl-CoA. ATP + Butanoic acid + CoA <=> AMP + Diphosphate + Butanoyl-CoA (R01176, EC 6.2.1.2). Catalysed by acetate/butyrate---CoA ligase: AAE7 (115971601).
- Crotonoyl-CoA <=> (S)-3-Hydroxybutanoyl-CoA. (S)-3-Hydroxybutanoyl-CoA <=> Crotonoyl-CoA + H2O (R03026, EC 4.2.1.17). Catalysed by enoyl-CoA hydratase: ECHIA (115993583).
- (S)-3-Hydroxybutanoyl-CoA <=> Acetoacetyl-CoA. (S)-3-Hydroxybutanoyl-CoA + NADP+ <=> Acetoacetyl-CoA + NADPH + H+ (R01976, EC 1.1.1.157). Catalysed by 3-hydroxybutyryl-CoA dehydrogenase: 115958162.
- 2-Oxoglutarate => 2-Hydroxyglutarate. 2-Hydroxyglutarate + FAD <=> 2-Oxoglutarate + FADH2 (R03534, EC 1.1.99.2). Catalysed by 2-hydroxyglutarate dehydrogenase: 115951395.
- 4-Hydroxybutanoic acid <=> Succinate semialdehyde. 4-Hydroxybutanoic acid + NADP+ <=> Succinate semialdehyde + H+ + NADPH (R09281, EC 1.1.1.-). Catalysed by glyoxylate/succinic semialdehyde reductase: 115988315, 115988359, GLYR1 (115991908).

[Compounds on the reference map, across all species]
Pyruvate; Acetyl-CoA; L-Glutamate; 2-Oxoglutarate; Succinate; Succinyl-CoA; Fumarate; Methanol; Butanoyl-CoA; Acetoacetate; Acetone; Succinate semialdehyde; Butanoic acid; Acetoacetyl-CoA; 4-Aminobutanoate; (S)-3-Hydroxy-3-methylglutaryl-CoA; (R)-Malate; Diacetyl; (R)-Acetoin; Crotonoyl-CoA; 4-Hydroxybutanoic acid; (R)-3-Hydroxybutanoate; (S)-3-Hydroxybutanoyl-CoA; Maleic acid; Butanal; (S)-Acetoin; Propan-2-ol; Vinylacetyl-CoA; Glutaconyl-1-CoA; Butanoylphosphate; 2-Hydroxyglutarate; (R,R)-Butane-2,3-diol; (S,S)-Butane-2,3-diol; 2-Hydroxyglutaryl-CoA; (R)-3-Hydroxybutanoyl-CoA; (R)-3-((R)-3-Hydroxybutanoyloxy)butanoate; (S)-2-Acetolactate; 1-Butanol; Poly-beta-hydroxybutyrate; 3-Butynoate; 3-Butyn-1-al; 3-Butyn-1-ol; 4-Hydroxybutyryl-CoA; Methyl acetate; meso-2,3-Butanediol; Propane; Butane

Name of this pathway: Butanoate metabolism - Quercus lobata (valley oak)
KEGG pathway qlo00650
Class: Metabolism > Carbohydrate metabolism

[Modules complete in this genome]
- GABA (gamma-Aminobutyrate) shunt (M00027)

[Related pathways]
- Glycolysis / Gluconeogenesis; Citrate cycle (TCA cycle); Alanine, aspartate and glutamate metabolism; Arginine and proline metabolism; Pyruvate metabolism; Vitamin B6 metabolism
